EMBL GEMs Flavobacterium frigoris DSM 15719: Exchange and demand reactions
Organism: Flavobacterium frigoris DSM 15719
142 reactions.

Boundary reactions, extracellular space, both ways: D-Glucose; H2O; 1,4-alpha-D-glucan; H+; Bicarbonate; 2-Phosphoglycolate; L-Leucine; 3-Methylbutanoic acid; 3-Oxoadipate; 4-Aminobenzoate; L-Alanine; Chloride; Dextrin; Acetaldehyde; Acetate; Choline; Phosphate; Adenosine; Inosine; Ammonium; L-Malate; D-Alanyl-D-alanine; L-Asparagine; D-Alanine; L-Glutamine; L-Arginine; Cys-Gly; Maltose; Amylose (n=300 repeat units, alpha-1,4-glc); N-Acetyl-D-glucosamine(anhydrous)N-Acetylmuramic acid; D Arabinose; Fe3+; Ornithine; L-Aspartate; Arsenite; Arsenate; Potassium; L-Proline; Cellobiose; Methanol; Butyrate (n-C4:0); Benzoate; Calcium; Citrate; Magnesium; Mn2+; Co2+; Zinc; Succinate; Formate; Oxalate; CO2; Cu2+; Cu+; O2; L-Glutamate; Cytidine; Deoxyadenosine; Deoxyinosine; Decanoate (n-C10:0); Deoxycytidine; Deoxyguanosine; Deoxyuridine; D-Galacturonate; Ethanolamine; Ethanol; H2; Fe2+; Enterochelin; Fe-enterobactin; Folate; D-Fructose; Fumarate; D-Glucose 1-phosphate; Alpha-D-Galactose 1-phosphate; D-Galactose; Galactitol; Reduced glutathione; D-Gluconate; D-Glucuronate; D-Glyceraldehyde; Glycine betaine; Glycolate; Glycogen (n=1500 repeat units) (glc alpha 1,4/6 glc); Glycerol; 4-Amino-4-deoxy-L-arabinose modified core oligosaccharide lipid A (G. metallireducens, variant 2); Guanosine; Guanine; Hydrogen sulfide; L-Homoserine; 4-Hydroxyphenylacetate; Hypoxanthine; Hexanoate (n-C6:0); Taurine; Isobutyrate; Indole 3 acetaldehyde; L-Isoleucine; KDO(2)-lipid IV(A); Lactose; L-alanine-D-glutamate; L-alanine-L-glutamate; L-Lactate; Laminaribiose; Laminarin (n=30 repeat units, beta -1,3 glc); Maltoheptaose; Undecaprenyl diphosphate; Nitrous oxide; Nicotinate; NMN; Nitrite; N Ribosylnicotinamide C11H15N2O5; Nitrate; Nitric oxide; Uridine; Undecaprenyl diphosphate galactose-rhamnose-mannose-abequose-acetyl; Octanoate (n-C8:0); Phenylacetic acid; Propionate (n-C3:0); L-Prolinylglycine; Putrescine; Pyruvate; Sulfate; Urate; L-Valine; Raffinose; Ribitol; Urea; Salmochelin-S4-Fe-III; Salmochelin-S4; Shikimate; Sulfur; D-tartrate; Thymidine; Toluene; Trehalose; Undecaprenyl phosphate; Xanthosine.
Boundary reactions, cytosol, leaves the system: P-Cresol; 5'-deoxyribose; Heme O; Lipoate (protein bound); Siroheme.